Protein lipoylation via endogenous pathway in Pseudomonas taeanensis MS-3

Class: Protein modification. Proteins placed by automatic annotation (unreviewed entries).

Sub-pathway: protein N(6)-(lipoyl)lysine from octanoyl-[acyl-carrier-protein]
Step 1 of 2: lipoyl(octanoyl) transferase (EC 2.3.1.181). Genes: lipB (TMS3_0123435, A0A0A1YFX3)
  octanoyl-[ACP] + L-lysyl-[protein] = N(6)-octanoyl-L-lysyl-[protein] + holo-[ACP] + H(+) [RHEA:17665]
Step 2 of 2: lipoyl synthase (EC 2.8.1.8). Genes: lipA (TMS3_0123430, A0A0A1YEV7), lipA (TMS3_0108850, A0A0A1YLR6)
  [[Fe-S] cluster scaffold protein carrying a second [4Fe-4S](2+) cluster] + N(6)-octanoyl-L-lysyl-[protein] + 2 oxidized [2Fe-2S]-[ferredoxin] + 2 S-adenosyl-L-methionine + 4 H(+) = [[Fe-S] cluster scaffold protein] + N(6)-[(R)-dihydrolipoyl]-L-lysyl-[protein] + 4 Fe(3+) + 2 hydrogen sulfide + 2 5'-deoxyadenosine + 2 L-methionine + 2 reduced [2Fe-2S]-[ferredoxin] [RHEA:16585]
